FAD biosynthesis in Paraglaciecola psychrophila 170

Class: Cofactor biosynthesis. Proteins placed by automatic annotation (unreviewed entries).

Sub-pathway: FAD from FMN
Step 1 of 1: FAD synthase (EC 2.7.7.2); riboflavin kinase (EC 2.7.1.26). Genes: C427_1675 (K7AEH9)
  FMN + ATP + H(+) = FAD + diphosphate [RHEA:17237]
  riboflavin + ATP = FMN + ADP + H(+) [RHEA:14357]
